# RNA processing > pre-mRNA splicing > spliceosome-associated non-snRNP factor activities > splicing factor (SR30/34)

Organism: Musa acuminata
Source: MapMan bin assignment (PLAZA 5.0)

Genes assigned to this bin (3):
- Ma04_g25860
- Ma08_g09970
- Ma11_g14420

Identifier: 16.2.6.1
Parent bin: RNA processing > pre-mRNA splicing > spliceosome-associated non-snRNP factor activities
